Lysine biosynthesis - Seonamhaeicola sp. S2-3
KEGG pathway seon00300
Organism: Seonamhaeicola sp. S2-3 (Prokaryotes > Bacteria > Bacteroidota > Seonamhaeicola)
Derived from the reference map by orthology, which does not show that the pathway is active here.
Class: Metabolism > Amino acid metabolism

[Lysine biosynthesis, DAP aminotransferase pathway, aspartate => lysine (module M00527, complete in this genome)]
(1) L-Aspartate => 4-Phospho-L-aspartate. ATP + L-Aspartate <=> ADP + 4-Phospho-L-aspartate (R00480, EC 2.7.2.4). Catalysed by aspartate kinase: BWZ22_05375, BWZ22_05880; bifunctional aspartokinase / homoserine dehydrogenase 1: BWZ22_09390, BWZ22_14185.
(2) 4-Phospho-L-aspartate => L-Aspartate 4-semialdehyde. L-Aspartate 4-semialdehyde + Orthophosphate + NADP+ <=> 4-Phospho-L-aspartate + NADPH + H+ (R02291, EC 1.2.1.11). Catalysed by aspartate-semialdehyde dehydrogenase: BWZ22_06540.
(3) L-Aspartate 4-semialdehyde => (2S,4S)-4-Hydroxy-2,3,4,5-tetrahydrodipicolinate. L-Aspartate 4-semialdehyde + Pyruvate <=> (2S,4S)-4-Hydroxy-2,3,4,5-tetrahydrodipicolinate + H2O (R10147, EC 4.3.3.7). Catalysed by 4-hydroxy-tetrahydrodipicolinate synthase: BWZ22_00055.
(4) (2S,4S)-4-Hydroxy-2,3,4,5-tetrahydrodipicolinate => 2,3,4,5-Tetrahydrodipicolinate. 2,3,4,5-Tetrahydrodipicolinate + NAD+ + H2O <=> (2S,4S)-4-Hydroxy-2,3,4,5-tetrahydrodipicolinate + NADH + H+ (R04198, EC 1.17.1.8). Catalysed by 4-hydroxy-tetrahydrodipicolinate reductase: BWZ22_04290. Alternatively: 2,3,4,5-Tetrahydrodipicolinate + NADP+ + H2O <=> (2S,4S)-4-Hydroxy-2,3,4,5-tetrahydrodipicolinate + NADPH + H+ (R04199, EC 1.17.1.8). Catalysed by 4-hydroxy-tetrahydrodipicolinate reductase: BWZ22_04290.
(5) 2,3,4,5-Tetrahydrodipicolinate <=> LL-2,6-Diaminoheptanedioate. LL-2,6-Diaminoheptanedioate + 2-Oxoglutarate <=> 2,3,4,5-Tetrahydrodipicolinate + L-Glutamate + H2O (R07613, EC 2.6.1.83). Catalysed by LL-diaminopimelate aminotransferase: BWZ22_09510.
(6) LL-2,6-Diaminoheptanedioate <=> meso-2,6-Diaminoheptanedioate (R02735, EC 5.1.1.7). Catalysed by diaminopimelate epimerase: BWZ22_00155.
(7) meso-2,6-Diaminoheptanedioate => L-Lysine. meso-2,6-Diaminoheptanedioate <=> L-Lysine + CO2 (R00451, EC 4.1.1.20). Catalysed by diaminopimelate decarboxylase: BWZ22_01155.

[Lysine biosynthesis, succinyl-DAP pathway, aspartate => lysine (module M00016, partly present)]
(1) L-Aspartate => 4-Phospho-L-aspartate. Reaction R00480 (BWZ22_05375, BWZ22_05880, BWZ22_09390, BWZ22_14185), as in step 1 of module M00527.
(2) 4-Phospho-L-aspartate => L-Aspartate 4-semialdehyde. Reaction R02291 (BWZ22_06540), as in step 2 of module M00527.
(3) L-Aspartate 4-semialdehyde => (2S,4S)-4-Hydroxy-2,3,4,5-tetrahydrodipicolinate. Reaction R10147 (BWZ22_00055), as in step 3 of module M00527.
(4) (2S,4S)-4-Hydroxy-2,3,4,5-tetrahydrodipicolinate => 2,3,4,5-Tetrahydrodipicolinate. Reaction R04198 (BWZ22_04290), as in step 4 of module M00527. Alternatively: Reaction R04199 (BWZ22_04290), as in step 4 of module M00527.
(5) 2,3,4,5-Tetrahydrodipicolinate => N-Succinyl-2-L-amino-6-oxoheptanedioate. Succinyl-CoA + 2,3,4,5-Tetrahydrodipicolinate + H2O <=> CoA + N-Succinyl-2-L-amino-6-oxoheptanedioate (R04365, EC 2.3.1.117). Catalysed by 2,3,4,5-tetrahydropyridine-2,6-dicarboxylate N-succinyltransferase: BWZ22_12300.
(6) N-Succinyl-2-L-amino-6-oxoheptanedioate <=> N-Succinyl-LL-2,6-diaminoheptanedioate. N-Succinyl-LL-2,6-diaminoheptanedioate + 2-Oxoglutarate <=> N-Succinyl-2-L-amino-6-oxoheptanedioate + L-Glutamate (R04475, EC 2.6.1.17). Catalysed by acetylornithine/N-succinyldiaminopimelate aminotransferase: BWZ22_08995, BWZ22_12960.
(7) N-Succinyl-LL-2,6-diaminoheptanedioate => LL-2,6-Diaminoheptanedioate. Reaction R02734. No gene is listed for this step.
(8) LL-2,6-Diaminoheptanedioate <=> meso-2,6-Diaminoheptanedioate. Reaction R02735 (BWZ22_00155), as in step 6 of module M00527.
(9) meso-2,6-Diaminoheptanedioate => L-Lysine. Reaction R00451 (BWZ22_01155), as in step 7 of module M00527.

[Further reactions]
  meso-2,6-Diaminoheptanedioate => UDP-N-acetylmuramoyl-L-alanyl-gamma-D-glutamyl-meso-2,6-diaminopimelate. ATP + UDP-N-acetylmuramoyl-L-alanyl-D-glutamate + meso-2,6-Diaminoheptanedioate <=> ADP + Orthophosphate + UDP-N-acetylmuramoyl-L-alanyl-gamma-D-glutamyl-meso-2,6-diaminopimelate (R02788, EC 6.3.2.13). Catalysed by UDP-N-acetylmuramoyl-L-alanyl-D-glutamate--2,6-diaminopimelate ligase: BWZ22_02665.
  UDP-N-acetylmuramoyl-L-alanyl-gamma-D-glutamyl-meso-2,6-diaminopimelate => UDP-N-acetylmuramoyl-L-alanyl-D-glutamyl-6-carboxy-L-lysyl-D-alanyl-D-alanine. ATP + UDP-N-acetylmuramoyl-L-alanyl-gamma-D-glutamyl-meso-2,6-diaminopimelate + D-Alanyl-D-alanine <=> ADP + Orthophosphate + UDP-N-acetylmuramoyl-L-alanyl-D-glutamyl-6-carboxy-L-lysyl-D-alanyl-D-alanine (R04617, EC 6.3.2.10). Catalysed by UDP-N-acetylmuramoyl-tripeptide--D-alanyl-D-alanine ligase: BWZ22_04515.
  L-Homoserine <=> L-Aspartate 4-semialdehyde. L-Homoserine + NAD+ <=> L-Aspartate 4-semialdehyde + NADH + H+ (R01773, EC 1.1.1.3). Catalysed by bifunctional aspartokinase / homoserine dehydrogenase 1: BWZ22_09390, BWZ22_14185.
  L-Homoserine <=> L-Aspartate 4-semialdehyde. L-Homoserine + NADP+ <=> L-Aspartate 4-semialdehyde + NADPH + H+ (R01775, EC 1.1.1.3). Catalysed by bifunctional aspartokinase / homoserine dehydrogenase 1: BWZ22_09390, BWZ22_14185.

[Compounds on the reference map, across all species]
Acetyl-CoA; 2-Oxoglutarate; L-Lysine; L-Aspartate; L-Homoserine; 2-Oxoadipate; L-Aspartate 4-semialdehyde; N6-(L-1,3-Dicarboxypropyl)-L-lysine; LL-2,6-Diaminoheptanedioate; meso-2,6-Diaminoheptanedioate; L-2-Aminoadipate; (R)-2-Hydroxybutane-1,2,4-tricarboxylate; 4-Phospho-L-aspartate; L-2-Amino-6-oxoheptanedioate; 2,3,4,5-Tetrahydrodipicolinate; (Z)-But-1-ene-1,2,4-tricarboxylate; L-2-Aminoadipate 6-semialdehyde; N6-Acetyl-LL-2,6-diaminoheptanedioate; N-Succinyl-LL-2,6-diaminoheptanedioate; N-Succinyl-2-L-amino-6-oxoheptanedioate; UDP-N-acetylmuramoyl-L-alanyl-gamma-D-glutamyl-meso-2,6-diaminopimelate; UDP-N-acetylmuramoyl-L-alanyl-D-glutamyl-6-carboxy-L-lysyl-D-alanyl-D-alanine; alpha-Aminoadipoyl-S-acyl enzyme; N-Acetyl-L-2-amino-6-oxopimelate; L-2-Aminoadipate adenylate; Homoisocitrate; L-Pyrrolysine; LysW-gamma-L-alpha-aminoadipate; LysW-gamma-L-alpha-aminoadipyl 6-phosphate; LysW-gamma-L-alpha-aminoadipate 6-semialdehyde; LysW-gamma-L-lysine; (2S,4S)-4-Hydroxy-2,3,4,5-tetrahydrodipicolinate; (2R,3R)-3-Methylornithine; (2R,3R)-3-Methylornithinyl-N6-lysine; (2R,3R)-3-Methylglutamyl-5-semialdehyde-N6-lysine

[Modules complete in this genome]
  Lysine biosynthesis, DAP aminotransferase pathway, aspartate => lysine (M00527)

[Related pathways]
  Glycolysis / Gluconeogenesis; Citrate cycle (TCA cycle); Alanine, aspartate and glutamate metabolism; Glycine, serine and threonine metabolism; Lysine degradation; Peptidoglycan biosynthesis; Pyruvate metabolism
